L-leucine biosynthesis in Pseudoalteromonas luteoviolacea DSM 6061

Class: Amino-acid biosynthesis. Proteins placed by automatic annotation (unreviewed entries).

Sub-pathway: L-leucine from 3-methyl-2-oxobutanoate
Step 1 of 4: 2-isopropylmalate synthase (EC 2.3.3.13). Genes: leuA (N475_18790, A0A166W484)
  3-methyl-2-oxobutanoate + acetyl-CoA + H2O = (2S)-2-isopropylmalate + CoA + H(+) [RHEA:21524]
Step 2 of 4: 3-isopropylmalate dehydratase (EC 4.2.1.33). Genes: leuD (N475_18775, A0A166W442), leuC (N475_18780, A0A166W460)
  (2R,3S)-3-isopropylmalate = (2S)-2-isopropylmalate [RHEA:32287]
Step 3 of 4: 3-isopropylmalate dehydrogenase (EC 1.1.1.85). Genes: leuB (N475_18785, A0A166W467)
  (2R,3S)-3-isopropylmalate + NAD(+) = 4-methyl-2-oxopentanoate + CO2 + NADH [RHEA:32271]
Step 4 of 4: branched-chain-amino-acid transaminase (EC 2.6.1.42). Genes: ilvE (N475_23585, A0A161ZSS7)
  L-isoleucine + 2-oxoglutarate = (S)-3-methyl-2-oxopentanoate + L-glutamate [RHEA:24801]
  L-valine + 2-oxoglutarate = 3-methyl-2-oxobutanoate + L-glutamate [RHEA:24813]
  L-leucine + 2-oxoglutarate = 4-methyl-2-oxopentanoate + L-glutamate [RHEA:18321]
